Type IVB secretion/DNA transfer system in Xianfuyuplasma coldseepsis zrk13

Genome GCF_014023125.1 (Mycoplasmota); 1 of 7 orthologous groups present.

- DotG, Type IVB secretion/DNA transfer system protein DotG/IcmE, contains pentapeptide repeats (COG1357): G4Z02_RS06210 (WP_258877152.1, 211 aa)
Not found in this genome: DotC (COG6034), DotD (COG6035), DotE (COG6036), DotF (COG6037), DotH (COG6038), DotN (COG6039)
